Organism: Mus musculus
Source: Rat Genome Database disease ontology annotations
Evidence codes: ISO sequence orthology

Genes annotated directly (1):
- Tmem163 (transmembrane protein 163): ISO from OMIM; ISO from ClinVar PMID:25741868

Disease: hypomyelinating leukodystrophy 25
A hypomyelinating leukodystrophy characterized by horizontal nystagmus, hypotonia, and global developmental delay apparent soon after birth or in infancy. that has material basis in heterozygous mutation in the TMEM163 gene on chromosome 2q21.
Identifier: DOID:0070401
Synonyms: HLD25
Parent terms: is a autosomal dominant disease; is a hypomyelinating leukodystrophy
